Pathway: Galactose metabolism - Formosa sediminum
KEGG pathway fop00052
Organism: Formosa sediminum (Prokaryotes > Bacteria > Bacteroidota > Formosa)
Derived from the reference map by orthology, which does not show that the pathway is active here.
Class: Metabolism > Carbohydrate metabolism

## Galactose degradation, Leloir pathway, galactose => alpha-D-glucose-1P (module M00632, partly present)
(1) D-Galactose <=> alpha-D-Galactose (R10619, EC 5.1.3.3). Catalysed by aldose 1-epimerase: FNB79_16800.
(2) alpha-D-Galactose => alpha-D-Galactose 1-phosphate. Reaction R01092. No gene is listed for this step.
(3) alpha-D-Galactose 1-phosphate + UDP-glucose <=> UDP-alpha-D-galactose + D-Glucose 1-phosphate. Reaction R00955. No gene is listed for this step.
(4) UDP-alpha-D-galactose <=> UDP-glucose. UDP-glucose <=> UDP-alpha-D-galactose (R00291, EC 5.1.3.2). Catalysed by UDP-glucose 4-epimerase: galE (FNB79_02500).

## Further reactions
D-Tagatose 6-phosphate <=> D-Tagatose 1,6-bisphosphate. D-Tagatose 6-phosphate + ATP <=> D-Tagatose 1,6-bisphosphate + ADP (R03236, EC 2.7.1.11). Catalysed by 6-phosphofructokinase 1: pfkA (FNB79_14335); 6-phosphofructokinase 2: FNB79_14290; ATP-dependent phosphofructokinase / diphosphate-dependent phosphofructokinase: FNB79_10215.
D-Tagatose 6-phosphate <=> D-Tagatose 1,6-bisphosphate. CTP + D-Tagatose 6-phosphate <=> CDP + D-Tagatose 1,6-bisphosphate (R03237, EC 2.7.1.11). Catalysed by 6-phosphofructokinase 1: pfkA; 6-phosphofructokinase 2: FNB79_14290.
D-Tagatose 6-phosphate <=> D-Tagatose 1,6-bisphosphate. UTP + D-Tagatose 6-phosphate <=> UDP + D-Tagatose 1,6-bisphosphate (R03238, EC 2.7.1.11). Catalysed by 6-phosphofructokinase 1: pfkA; 6-phosphofructokinase 2: FNB79_14290.
D-Tagatose 6-phosphate <=> D-Tagatose 1,6-bisphosphate. ITP + D-Tagatose 6-phosphate <=> IDP + D-Tagatose 1,6-bisphosphate (R03239, EC 2.7.1.11). Catalysed by 6-phosphofructokinase 1: pfkA; 6-phosphofructokinase 2: FNB79_14290.
alpha-D-Glucose <=> alpha-D-Glucose 6-phosphate. ATP + alpha-D-Glucose <=> ADP + alpha-D-Glucose 6-phosphate (R01786, EC 2.7.1.2). Catalysed by glucokinase: FNB79_14800.
Sucrose => D-Glucose + D-Fructose. Sucrose + H2O <=> D-Fructose + D-Glucose (R00801, EC 3.2.1.10, 3.2.1.20). Catalysed by oligo-1,6-glucosidase: FNB79_11545; alpha-glucosidase: FNB79_04020, FNB79_09955.
D-Glucose 1-phosphate <=> alpha-D-Glucose 6-phosphate (R00959, EC 5.4.2.2). Catalysed by phosphoglucomutase: FNB79_09075.
